Pathway: Arginine biosynthesis - Actinacidiphila glaucinigra
KEGG pathway agla00220
Organism: Actinacidiphila glaucinigra (Prokaryotes > Bacteria > Actinomycetota > Actinacidiphila)
Genes are placed on KEGG's reference pathway by orthology. The organism may not use every step.
Class: Metabolism > Amino acid metabolism

## Ornithine-ammonia cycle (module M00978, complete in this genome)
Step 1: Ammonia => L-Glutamine. ATP + L-Glutamate + Ammonia <=> ADP + Orthophosphate + L-Glutamine (R00253, EC 6.3.1.2). Catalysed by glutamine synthetase: OIE69_28095, OIE69_28250, glnA (OIE69_28335), OIE69_29675, OIE69_31460.
Step 2: L-Glutamine => Carbamoyl phosphate. 2 ATP + L-Glutamine + HCO3- + H2O <=> 2 ADP + Orthophosphate + L-Glutamate + Carbamoyl phosphate (R00575, EC 6.3.5.5). Catalysed by carbamoyl-phosphate synthase large subunit: carB (OIE69_32235); carbamoyl-phosphate synthase small subunit: carA (OIE69_32230).
Step 3: Carbamoyl phosphate => L-Citrulline. Carbamoyl phosphate + L-Ornithine <=> Orthophosphate + L-Citrulline (R01398, EC 2.1.3.3). Catalysed by ornithine carbamoyltransferase: argF (OIE69_12130).
Step 4: L-Citrulline => N-(L-Arginino)succinate. ATP + L-Citrulline + L-Aspartate <=> AMP + Diphosphate + N-(L-Arginino)succinate (R01954, EC 6.3.4.5). Catalysed by argininosuccinate synthase: OIE69_31695.
Step 5: N-(L-Arginino)succinate => L-Arginine. N-(L-Arginino)succinate <=> Fumarate + L-Arginine (R01086, EC 4.3.2.1). Catalysed by argininosuccinate lyase: argH (OIE69_31700).
Step 6: L-Arginine => CO2 + Ammonia. L-Arginine + 2 H2O <=> L-Ornithine + CO2 + 2 Ammonia (R13308, EC 3.5.3.27). Catalysed by arginine dihydrolase: OIE69_27890, OIE69_37490.

## Ornithine biosynthesis, glutamate => ornithine (module M00028, complete in this genome)
Step 1: L-Glutamate => N-Acetyl-L-glutamate. Acetyl-CoA + L-Glutamate <=> CoA + N-Acetyl-L-glutamate (R00259, EC 2.3.1.1). Catalysed by amino-acid N-acetyltransferase: OIE69_18765; glutamate N-acetyltransferase / amino-acid N-acetyltransferase: argJ (OIE69_31655); N-acetylglutamate synthase: OIE69_15985.
Step 2: N-Acetyl-L-glutamate => N-Acetyl-L-glutamate 5-phosphate. ATP + N-Acetyl-L-glutamate <=> ADP + N-Acetyl-L-glutamate 5-phosphate (R02649, EC 2.7.2.8). Catalysed by acetylglutamate kinase: argB (OIE69_04050), argB (OIE69_13055), argB (OIE69_31660).
Step 3: N-Acetyl-L-glutamate 5-phosphate => N-Acetyl-L-glutamate 5-semialdehyde. N-Acetyl-L-glutamate 5-semialdehyde + Orthophosphate + NADP+ <=> N-Acetyl-L-glutamate 5-phosphate + NADPH + H+ (R03443, EC 1.2.1.38). Catalysed by N-acetyl-gamma-glutamyl-phosphate reductase: argC (OIE69_31645).
Step 4: N-Acetyl-L-glutamate 5-semialdehyde => N-Acetylornithine. N-Acetylornithine + 2-Oxoglutarate <=> N-Acetyl-L-glutamate 5-semialdehyde + L-Glutamate (R02283, EC 2.6.1.11). Catalysed by acetylornithine/N-succinyldiaminopimelate aminotransferase: OIE69_31665.
Step 5: N-Acetylornithine <=> L-Ornithine. N-Acetylornithine + L-Glutamate <=> L-Ornithine + N-Acetyl-L-glutamate (R02282, EC 2.3.1.35). Catalysed by glutamate N-acetyltransferase / amino-acid N-acetyltransferase: argJ.

## Further reactions
  L-Glutamate <=> Ammonia. L-Glutamate + NAD+ + H2O <=> 2-Oxoglutarate + Ammonia + NADH + H+ (R00243, EC 1.4.1.2). Catalysed by glutamate dehydrogenase: OIE69_24565.
  L-Glutamate <=> Ammonia. L-Glutamate + NADP+ + H2O <=> 2-Oxoglutarate + Ammonia + NADPH + H+ (R00248, EC 1.4.1.4). Catalysed by glutamate dehydrogenase (NADP+): gdhA (OIE69_22180).
  L-Arginine <=> L-Citrulline. L-Arginine + H2O <=> L-Citrulline + Ammonia (R00552, EC 3.5.3.6). Catalysed by arginine deiminase: OIE69_12135.
  L-Arginine <=> L-Citrulline. 2 L-Arginine + 3 Reduced flavodoxin + 4 Oxygen <=> 2 L-Citrulline + 2 Nitric oxide + 3 Oxidized flavodoxin + 4 H2O (R11711, EC 1.14.14.47). Catalysed by nitric-oxide synthase, bacterial: OIE69_07420.
  L-Glutamine => Ammonia. L-Glutamine + H2O <=> L-Glutamate + Ammonia (R00256, EC 3.5.1.2, 6.3.5.5). Catalysed by carbamoyl-phosphate synthase large subunit: carB; carbamoyl-phosphate synthase small subunit: carA; phosphoribosylformylglycinamidine synthase subunit PurQ / glutaminase: purQ (OIE69_21850).
  Urea => Ammonia + HCO3-. Urea + 2 H2O <=> HCO3- + 2 Ammonia (R13420, EC 3.5.1.5). Catalysed by urease subunit alpha: OIE69_13995, OIE69_34520; urease subunit beta: OIE69_34515; urease subunit gamma: OIE69_34510; urease subunit gamma/beta: ureA (OIE69_14000).
  2-Oxoglutarate => L-Glutamate. L-Alanine + 2-Oxoglutarate <=> Pyruvate + L-Glutamate (R00258, EC 2.6.1.2). Catalysed by alanine-synthesizing transaminase: OIE69_11645, OIE69_16500.
  2-Oxoglutarate => L-Glutamate. L-Aspartate + 2-Oxoglutarate <=> Oxaloacetate + L-Glutamate (R00355, EC 2.6.1.1). Catalysed by aspartate aminotransferase: OIE69_17815.

## Modules complete in this genome
  Ornithine biosynthesis, glutamate => ornithine (M00028)
  Arginine biosynthesis, ornithine => arginine (M00844)
  Ornithine-ammonia cycle (M00978)
